Pentose phosphate pathway in Corynebacterium stationis

Class: Carbohydrate degradation. Proteins placed by automatic annotation (unreviewed entries).

Sub-pathway: D-glyceraldehyde 3-phosphate and beta-D-fructose 6-phosphate from D-ribose 5-phosphate and D-xylulose 5-phosphate (non-oxidative stage)
Step 2 of 3: transaldolase (EC 2.2.1.2). Genes: tal (AYJ05_04990, A0A177IEG8)
  D-sedoheptulose 7-phosphate + D-glyceraldehyde 3-phosphate = D-erythrose 4-phosphate + beta-D-fructose 6-phosphate [RHEA:17053]

Sub-pathway: D-ribulose 5-phosphate from D-glucose 6-phosphate (oxidative stage)
Step 1 of 3: glucose-6-phosphate dehydrogenase (NADP(+)) (EC 1.1.1.49); glucose-6-phosphate dehydrogenase [NAD(P)(+)] (EC 1.1.1.363). Genes: zwf (AYJ05_04985, A0A177IF24)
  D-glucose 6-phosphate + NADP(+) = 6-phospho-D-glucono-1,5-lactone + NADPH + H(+) [RHEA:15841]
Step 2 of 3: 6-phosphogluconolactonase (EC 3.1.1.31). Genes: pgl (AYJ05_04975, A0A177IER1)
  6-phospho-D-glucono-1,5-lactone + H2O = 6-phospho-D-gluconate + H(+) [RHEA:12556]
Step 3 of 3: phosphogluconate dehydrogenase (NADP(+)-dependent, decarboxylating) (EC 1.1.1.44). Genes: AYJ05_05365 (A0A177IEM3)
  6-phospho-D-gluconate + NADP(+) = D-ribulose 5-phosphate + CO2 + NADPH [RHEA:10116]
